UMP biosynthesis via de novo pathway in Lachnellula willkommii

Class: Pyrimidine metabolism. Proteins placed by automatic annotation (unreviewed entries).

Sub-pathway: (S)-dihydroorotate from bicarbonate
Step 2 of 3: aspartate carbamoyltransferase (EC 2.1.3.2); carbamoyl-phosphate synthase (glutamine-hydrolyzing) (EC 6.3.5.5); carbamoyl-phosphate synthase (ammonia) (EC 6.3.4.16); glutaminase (EC 3.5.1.2). Genes: pyrABCN (LAWI1_G000853, A0A559MMZ5)
  carbamoyl phosphate + L-aspartate = N-carbamoyl-L-aspartate + phosphate + H(+) [RHEA:20013]
  hydrogencarbonate + L-glutamine + 2 ATP + H2O = carbamoyl phosphate + L-glutamate + 2 ADP + phosphate + 2 H(+) [RHEA:18633]
  hydrogencarbonate + NH4(+) + 2 ATP = carbamoyl phosphate + 2 ADP + phosphate + 2 H(+) [RHEA:18029]
  L-glutamine + H2O = L-glutamate + NH4(+) [RHEA:15889]

Sub-pathway: orotate from (S)-dihydroorotate (quinone route)
Step 1 of 1: dihydroorotate dehydrogenase (quinone) (EC 1.3.5.2). Genes: URA9 (LAWI1_G003964, A0A559MFM5)
  (S)-dihydroorotate + a quinone = orotate + a quinol [RHEA:30187]

Not placed at a step:
Other members. Genes: ura2_0 (LAWI1_G008447, A0A559M1P9), ura2_1 (LAWI1_G006364, A0A559M6F8), PYR4 (LAWI1_G004702, A0A559MAN9)
